Protein sumoylation in Colletotrichum fioriniae PJ7

Class: Protein modification. Proteins placed by automatic annotation (unreviewed entries).

Other members. Genes: CFIO01_13107 (A0A010QR10), CFIO01_08236 (A0A010RJE4), CFIO01_10467 (A0A010RKR1)
